Pathway: Fatty acid degradation - Tatumella sp. TA1
KEGG pathway tatu00071
Organism: Tatumella sp. TA1 (Prokaryotes > Bacteria > Enterobacteria > Tatumella)
Genes are placed on KEGG's reference pathway by orthology. The organism may not use every step.
Only part of this genome's gene assignments is listed here.
Class: Metabolism > Lipid metabolism

Reactions:
* Hexadecanoic acid <=> Palmitoyl-CoA. ATP + Hexadecanoic acid + CoA <=> AMP + Palmitoyl-CoA + Diphosphate (R01280, EC 6.2.1.3). Catalysed by long-chain-fatty-acid---CoA ligase: EFZ10_06790.
* Primary alcohol <=> Aldehyde. Primary alcohol + NAD+ <=> Aldehyde + NADH + H+ (R00623, EC 1.1.1.1). Catalysed by alcohol dehydrogenase, propanol-preferring: adhP (EFZ10_03670).

Modules complete in this genome:
* beta-Oxidation, acyl-CoA synthesis (M00086)
